A KEGG organism pathway
Organism: Dyadobacter fermentans (Prokaryotes > Bacteria > Bacteroidota > Dyadobacter)
The steps and any description are KEGG's general ones. This genome's genes are matched to them by orthology.

[Reaction sequence 1 (genes listed for only part of it)]
1) Geranylgeranyl diphosphate => Prephytoene diphosphate. 2 Geranylgeranyl diphosphate <=> Diphosphate + Prephytoene diphosphate (R02065, EC 2.5.1.32). Catalysed by 15-cis-phytoene synthase: Dfer_2031.
2) Prephytoene diphosphate => 15-cis-Phytoene. Prephytoene diphosphate <=> Diphosphate + 15-cis-Phytoene (R04218, EC 2.5.1.32). Catalysed by 15-cis-phytoene synthase: Dfer_2031.
3) 15-cis-Phytoene => 15,9'-dicis-Phytofluene. Reaction R09653. No gene is listed for this step.
4) 15,9'-dicis-Phytofluene => 9,15,9'-tricis-zeta-Carotene. Reaction R09654. No gene is listed for this step.
5) 9,15,9'-tricis-zeta-Carotene => 9,9'-dicis-zeta-Carotene. Reaction R09655. No gene is listed for this step.
6) 9,9'-dicis-zeta-Carotene => 7,9,9'-tricis-Neurosporene. Reaction R09656. No gene is listed for this step.
7) 7,9,9'-tricis-Neurosporene => 7,9,7',9'-tetracis-Lycopene. Reaction R09658. No gene is listed for this step.
8) 7,9,7',9'-tetracis-Lycopene => Lycopene. Reaction R07512. No gene is listed for this step.
9) From the product of step 2: 15-cis-Phytoene => all-trans-Phytofluene. 15-cis-Phytoene + Acceptor <=> all-trans-Phytofluene + Reduced acceptor (R09692, EC 1.3.99.28, 1.3.99.29, 1.3.99.31). Catalysed by phytoene desaturase: Dfer_2030.
10) all-trans-Phytofluene => all-trans-zeta-Carotene. all-trans-Phytofluene + Acceptor <=> all-trans-zeta-Carotene + Reduced acceptor (R04787, EC 1.3.99.28, 1.3.99.29, 1.3.99.31). Catalysed by phytoene desaturase: Dfer_2030.
11) all-trans-zeta-Carotene => all-trans-Neurosporene. all-trans-zeta-Carotene + Reduced acceptor + Oxygen <=> all-trans-Neurosporene + 2 H2O + Acceptor (R04798, EC 1.3.99.26, 1.3.99.28, 1.3.99.31). Catalysed by phytoene desaturase: Dfer_2030.
12) all-trans-Neurosporene => Lycopene. all-trans-Neurosporene + Reduced acceptor + Oxygen <=> Lycopene + Acceptor + 2 H2O (R04800, EC 1.3.99.26, 1.3.99.31). Catalysed by phytoene desaturase: Dfer_2030.

[Reaction sequence 2 (genes listed for only part of it)]
1) Lycopene => gamma-Carotene. Reaction R05341. No gene is listed for this step.
2) gamma-Carotene => beta-Carotene. Reaction R03824. No gene is listed for this step.
3) beta-Carotene => beta-Cryptoxanthin. beta-Carotene + 2 Reduced ferredoxin + H+ + Oxygen <=> beta-Cryptoxanthin + 2 Oxidized ferredoxin + H2O (R07558, EC 1.14.15.24). Catalysed by beta-carotene 3-hydroxylase: Dfer_2033.
4) beta-Cryptoxanthin => Zeaxanthin. beta-Cryptoxanthin + 2 Reduced ferredoxin + H+ + Oxygen <=> Zeaxanthin + 2 Oxidized ferredoxin + H2O (R07559, EC 1.14.15.24). Catalysed by beta-carotene 3-hydroxylase: Dfer_2033.

[Further reactions]
- alpha-Carotene => Zeinoxanthin. alpha-Carotene + 2 Reduced ferredoxin + H+ + Oxygen <=> Zeinoxanthin + 2 Oxidized ferredoxin + H2O (R07530, EC 1.14.15.24). Catalysed by beta-carotene 3-hydroxylase: Dfer_2033.
- Canthaxanthin => Phoenicoxanthin. Canthaxanthin + 2 Reduced ferredoxin + H+ + Oxygen <=> Phoenicoxanthin + 2 Oxidized ferredoxin + H2O (R07568, EC 1.14.15.24). Catalysed by beta-carotene 3-hydroxylase: Dfer_2033.
- Phoenicoxanthin => Astaxanthin. Phoenicoxanthin + 2 Reduced ferredoxin + H+ + Oxygen <=> Astaxanthin + 2 Oxidized ferredoxin + H2O (R07572, EC 1.14.15.24). Catalysed by beta-carotene 3-hydroxylase: Dfer_2033.
- Prephytoene diphosphate => 15-cis-Phytoene. Prephytoene diphosphate <=> all-trans-Phytoene + Diphosphate (R07270, EC 2.5.1.32). Catalysed by 15-cis-phytoene synthase: Dfer_2031.
- alpha-Cryptoxanthin => Lutein. alpha-Cryptoxanthin + 2 Reduced ferredoxin + H+ + Oxygen <=> Lutein + 2 Oxidized ferredoxin + H2O (R07851, EC 1.14.15.24). Catalysed by beta-carotene 3-hydroxylase: Dfer_2033.
- Echinenone => 3'-Hydroxyechinenone. Echinenone + 2 Reduced ferredoxin + H+ + Oxygen <=> 3'-Hydroxyechinenone + 2 Oxidized ferredoxin + H2O (R07561, EC 1.14.15.24). Catalysed by beta-carotene 3-hydroxylase: Dfer_2033.
- 3'-Hydroxyechinenone => Adonixanthin. 3'-Hydroxyechinenone + 2 Reduced ferredoxin + H+ + Oxygen <=> Adonixanthin + 2 Oxidized ferredoxin + H2O (R07569, EC 1.14.15.24). Catalysed by beta-carotene 3-hydroxylase: Dfer_2033.
- Echinenone => 3-Hydroxyechinenone. Echinenone + 2 Reduced ferredoxin + H+ + Oxygen <=> 3-Hydroxyechinenone + 2 Oxidized ferredoxin + H2O (R07562, EC 1.14.15.24). Catalysed by beta-carotene 3-hydroxylase: Dfer_2033.
- 3-Hydroxyechinenone => Adonixanthin. 3-Hydroxyechinenone + 2 Reduced ferredoxin + H+ + Oxygen <=> Adonixanthin + 2 Oxidized ferredoxin + H2O (R07570, EC 1.14.15.24). Catalysed by beta-carotene 3-hydroxylase: Dfer_2033.
- Zeaxanthin => Zeaxanthin diglucoside. Zeaxanthin + 2 UDP-glucose <=> Zeaxanthin diglucoside + 2 UDP (R07574, EC 2.4.1.276). Catalysed by zeaxanthin glucosyltransferase: Dfer_5248.

The pathway described above: Carotenoid biosynthesis - Dyadobacter fermentans
KEGG pathway dfe00906
Class: Metabolism > Metabolism of terpenoids and polyketides

[Modules complete in this genome]
- Lycopene biosynthesis, geranylgeranyl-PP => lycopene (M00097)
